4-amino-4-deoxy-beta-L-arabinose-lipid A biosynthesis in Chania multitudinisentens RB-25

Class: Lipopolysaccharide metabolism. Proteins placed by automatic annotation (unreviewed entries).

Other members. Genes: arnT (Z042_24145, W0LEQ3)
